Lanosterol biosynthesis in Dicentrarchus labrax

Class: Terpene metabolism. Proteins placed by automatic annotation (unreviewed entries).

Sub-pathway: lanosterol from farnesyl diphosphate
Step 1 of 3: squalene synthase (EC 2.5.1.21). Genes: fdft1 (A0A8C4F7X0)
  2 (2E,6E)-farnesyl diphosphate + NADPH + H(+) = squalene + 2 diphosphate + NADP(+) [RHEA:32295]
  2 (2E,6E)-farnesyl diphosphate + NADH + H(+) = squalene + 2 diphosphate + NAD(+) [RHEA:32299]
  presqualene diphosphate + NADPH + H(+) = squalene + diphosphate + NADP(+) [RHEA:22232]
  2 (2E,6E)-farnesyl diphosphate = presqualene diphosphate + diphosphate [RHEA:22672]
  presqualene diphosphate + NADH + H(+) = squalene + diphosphate + NAD(+) [RHEA:22228]
Step 1 of 3: squalene synthase (EC 2.5.1.21). Genes: fdft1 (A0A8C4F5X6)
  2 (2E,6E)-farnesyl diphosphate + NADH + H(+) = squalene + 2 diphosphate + NAD(+) [RHEA:32299]
  2 (2E,6E)-farnesyl diphosphate + NADPH + H(+) = squalene + 2 diphosphate + NADP(+) [RHEA:32295]
  presqualene diphosphate + NADPH + H(+) = squalene + diphosphate + NADP(+) [RHEA:22232]
  presqualene diphosphate + NADH + H(+) = squalene + diphosphate + NAD(+) [RHEA:22228]
  2 (2E,6E)-farnesyl diphosphate = presqualene diphosphate + diphosphate [RHEA:22672]
Step 2 of 3: squalene monooxygenase (EC 1.14.14.17). Genes: sqlea (A0A8C4FAI9)
  squalene + reduced [NADPH--hemoprotein reductase] + O2 = (S)-2,3-epoxysqualene + oxidized [NADPH--hemoprotein reductase] + H2O + H(+) [RHEA:25282]
